One subsystem of EMBL GEMs Pseudomonas pachastrellae JCM 12285, a genome-scale metabolic model of Pseudomonas pachastrellae JCM 12285: 7 reactions and 7 genes.
The model file names no subsystems; reactions are grouped by the subsystem or pathway that their identifiers have in BiGG, VMH, KEGG or MetaCyc, so a group may be only a fragment of its pathway.

- Isocitrate => Glyoxylate + Succinate in the cytosol. Isocitrate lyase (EC 4.1.3.1), encoded by BM116_RS07270.
- Acetyl-CoA + Glyoxylate + H2O => Coenzyme A + H+ + L-Malate in the cytosol. Malate synthase (EC 2.3.3.9), encoded by BM116_RS08910.
- L-Malate + Nicotinamide adenine dinucleotide => CO2 + Nicotinamide adenine dinucleotide - reduced + Pyruvate in the cytosol. Malic enzyme (NAD) (EC 1.1.1.39), encoded by BM116_RS12285.
- H2O + Diphosphate => H+ + 2 Phosphate in the cytosol. Inorganic diphosphatase (EC 3.6.1.1), encoded by ppa or surE.
- H2O + Inorganic triphosphate => H+ + Phosphate + Diphosphate in the cytosol. Inorganic triphosphatase (EC 3.6.1.25), encoded by surE.
- CO2 + H2O + Phosphoenolpyruvate => H+ + Oxaloacetate + Phosphate in the cytosol. Phosphoenolpyruvate carboxylase (EC 4.1.1.31), encoded by ppc.
- ATP + Oxaloacetate => ADP + CO2 + Phosphoenolpyruvate in the cytosol. Phosphoenolpyruvate carboxykinase (EC 4.1.1.49), encoded by BM116_RS05040.

Subsystem: Anaplerotic Reactions